DNA replication - Candidatus Jettenia sp.
KEGG pathway jet03030
Organism: Candidatus Jettenia sp. (Prokaryotes > Bacteria > Planctomycetota > Jettenia)
Genes are placed on KEGG's reference pathway by orthology. The organism may not use every step.
Only part of this genome's gene assignments is listed here.
Class: Genetic Information Processing > Replication and repair

A complex network of interacting proteins and enzymes is required for DNA replication. Generally, DNA replication follows a multistep enzymatic pathway. At the DNA replication fork, a DNA helicase (DnaB or MCM complex) precedes the DNA synthetic machinery and unwinds the duplex parental DNA in cooperation with the SSB or RPA. On the leading strand, replication occurs continuously in a 5 to 3 direction, whereas on the lagging strand, DNA replication occurs discontinuously by synthesis and joining of short Okazaki fragments. In prokaryotes, the leading strand replication apparatus consists of a DNA polymerase (pol III core), a sliding clamp (beta), and a clamp loader (gamma delta complex). The DNA primase (DnaG) is needed to form RNA primers. Normally, during replication of the lagging-strand DNA template, an RNA primer is removed either by an RNase H or by the 5 to 3 exonuclease activity of DNA pol I, and the DNA ligase joins the Okazaki fragments. In eukaryotes, three DNA polymerases (alpha, delta, and epsilon) have been identified. DNA primase forms a permanent complex with DNA polymerase alpha. PCNA and RFC function as a clamp and a clamp loader. FEN 1 and RNase H1 remove the RNA from the Okazaki fragments and DNA ligase I joins the DNA.

## Genes
ligA (L3J17_15635): NAD-dependent DNA ligase LigA [K01972; EC 6.5.1.2]
dnaB (L3J17_10455): replicative DNA helicase [K02314; EC 5.6.2.3]
dnaG (L3J17_08160): DNA primase [K02316; EC 2.7.7.101]
polA (L3J17_13095): DNA polymerase I [K02335; EC 2.7.7.7]
L3J17_09645: DNA polymerase III subunit alpha [K02337; EC 2.7.7.7]
dnaN (L3J17_11095): DNA polymerase III subunit beta [K02338; EC 2.7.7.7]
holA (L3J17_16315): DNA polymerase III subunit delta [K02340; EC 2.7.7.7]
holB (L3J17_13055): DNA polymerase III subunit delta' [K02341; EC 2.7.7.7]
L3J17_09425: 3'-5' exonuclease [K02342; EC 2.7.7.7]
L3J17_14240: GIY-YIG nuclease family protein [K02342; EC 2.7.7.7]
dnaX (L3J17_07590): DNA polymerase III subunit gamma/tau [K02343; EC 2.7.7.7]
L3J17_10565: hypothetical protein [K03469; EC 3.1.26.4]
L3J17_03500: ribonuclease HI family protein [K22316; EC 3.1.26.4, 3.1.3.73]
